Organism: Fraxinus excelsior (European ash)

Inferred computationally, by protein orthology, from the curated rice pathway; names of forms and residue numbers follow that pathway's proteins.

Steps, following the curated links (steps without a link are placed after those that make their inputs):

Step 1: 4,4-dimethyl-5alpha-cholesta-8-en-3-beta-ol+O2+NAD(P)H->4alpha-hydroxymethyl-4beta-methyl-5alpha-cholesta-8-en-3beta-ol+H2O+NAD(P)+
Inputs: 4,4-dimethyl-5alpha-cholesta-8-en-3-beta-ol + O2 + NAD(P)H
Outputs: 4alpha-hydroxymethyl-4beta-methyl-5alpha-cholesta-8-en-3beta-ol + H2O + NAD(P)+
Takes place in: cytosol
Catalyst: Homologues of fatty acid hydroxylase (LOC_OS11G48020.1), C-4 methylsterol oxidase activity (EC 1.14.18.9)
Where:
  NAD(P)H = any of NADH, NADPH
  NAD(P)+ = any of NAD+, NADP+
  Homologues of fatty acid hydroxylase (LOC_OS11G48020.1) = any of FRAEX38873_v2_000076930, FRAEX38873_v2_000273680
Followed by: step 2

Step 2: 4alpha-hydroxymethyl-4beta-methyl-5alpha-cholesta-8-en-3beta-ol+O2+NAD(P)H->4alpha-formyl-4beta-methyl-5alpha-cholesta-8-en-3beta-ol+H2O+NAD(P)+
Inputs: 4alpha-hydroxymethyl-4beta-methyl-5alpha-cholesta-8-en-3beta-ol + O2 + NAD(P)H
Outputs: 4alpha-formyl-4beta-methyl-5alpha-cholesta-8-en-3beta-ol + H2O + NAD(P)+
Takes place in: cytosol
Catalyst: Homologues of fatty acid hydroxylase (LOC_OS11G48020.1), C-4 methylsterol oxidase activity (EC 1.14.18.9)
Followed by: step 3

Step 3: 4alpha-formyl-4beta-methyl-5alpha-cholesta-8-en-3beta-ol+O2+NAD(P)H->4alpha-carboxy-4beta-methyl-5alpha-cholesta-8-en-3beta-ol+H2O+NAD(P)+
Inputs: 4alpha-formyl-4beta-methyl-5alpha-cholesta-8-en-3beta-ol + O2 + NAD(P)H
Outputs: 4alpha-carboxy-4beta-methyl-5alpha-cholesta-8-en-3beta-ol + H2O + NAD(P)+
Takes place in: cytosol
Catalyst: Homologues of fatty acid hydroxylase (LOC_OS11G48020.1), C-4 methylsterol oxidase activity (EC 1.14.18.9)

Step 4: 4alpha-methyl-cholesta-8-enol+O2+NAD(P)H->4alpha-hydroxymethyl-5alpha-cholesta-8-en-3beta-ol+H2O+NAD(P)+
Inputs: 4alpha-methyl-cholesta-8-enol + O2 + NAD(P)H
Outputs: 4alpha-hydroxymethyl-5alpha-cholesta-8-en-3beta-ol + H2O + NAD(P)+
Takes place in: cytosol
Catalyst: Homologues of fatty acid hydroxylase (LOC_OS11G48020.1), C-4 methylsterol oxidase activity (EC 1.14.18.9)
Followed by: step 5

Step 5: 4alpha-hydroxymethyl-5alpha-cholesta-8-en-3beta-ol+O2+NAD(P)H->4alpha-formyl-5alpha-cholesta-8-en-3beta-ol+H2O+NAD(P)+
Inputs: 4alpha-hydroxymethyl-5alpha-cholesta-8-en-3beta-ol + O2 + NAD(P)H
Outputs: 4alpha-formyl-5alpha-cholesta-8-en-3beta-ol + H2O + NAD(P)+
Takes place in: cytosol
Catalyst: Homologues of fatty acid hydroxylase (LOC_OS11G48020.1), C-4 methylsterol oxidase activity (EC 1.14.18.9)
Followed by: step 6

Step 6: 4alpha-formyl-5alpha-cholesta-8-en-3beta-ol+O2+NAD(P)H->4alpha-carboxy-5alpha-cholesta-8-en-3beta-ol+H2O+NAD(P)+
Inputs: 4alpha-formyl-5alpha-cholesta-8-en-3beta-ol + O2 + NAD(P)H
Outputs: 4alpha-carboxy-5alpha-cholesta-8-en-3beta-ol + H2O + NAD(P)+
Takes place in: cytosol
Catalyst: Homologues of fatty acid hydroxylase (LOC_OS11G48020.1), C-4 methylsterol oxidase activity (EC 1.14.18.9)

Step 7: Farnesyl-diphosphate farnesyltransferase
Inputs: FAPP
Outputs: PPi + PSQPP
Takes place in: cytosol
Catalyst: Homologues of squalene synthetase (LOC_OS07G10130.1), obsolete farnesyl-diphosphate farnesyltransferase activity (EC 2.5.1.21)
Where:
  FAPP = 2-trans,6-trans-farnesyl diphosphate(3-)
  PSQPP = presqualene diphosphate
  Homologues of squalene synthetase (LOC_OS07G10130.1) = any of FRAEX38873_v2_000120420, FRAEX38873_v2_000228530, FRAEX38873_v2_000000360, FRAEX38873_v2_000000350, FRAEX38873_v2_000157300, FRAEX38873_v2_000000370
Followed by: step 8

Step 8: presqualene diphosphate+NAD(P)H->squalene+NAD(P)++diphosphate
Inputs: PSQPP + NAD(P)H
Outputs: SQNE + NAD(P)+ + PPi
Takes place in: cytosol
Catalyst: Homologues of squalene synthetase (LOC_OS07G10130.1), obsolete farnesyl-diphosphate farnesyltransferase activity (EC 2.5.1.21)
Where:
  SQNE = squalene

Step 9: zymostenol->lathosterol
Inputs: ZSOL
Outputs: lathosterol
Takes place in: cytosol
Catalyst: FRAEX38873_v2_000081330, cholestenol delta-isomerase activity (EC 5.3.3.5)
Where:
  ZSOL = zymosterol
  lathosterol = 5alpha-cholest-7-en-3beta-ol

Members (9): FRAEX38873_v2_000000350, FRAEX38873_v2_000000360, FRAEX38873_v2_000000370, FRAEX38873_v2_000076930, FRAEX38873_v2_000081330, FRAEX38873_v2_000120420, FRAEX38873_v2_000157300, FRAEX38873_v2_000228530, FRAEX38873_v2_000273680

Name of the pathway: Cholesterol biosynthesis II (via 24,25-dihydrolanosterol)
Plant Reactome R-FEX-1119286; GO: obsolete cholesterol biosynthetic process via 24,25-dihydrolanosterol (GO:0033488)

Parent pathway: Fatty acid and lipid metabolism